L-threonine biosynthesis in Aurantibacter aestuarii

Class: Amino-acid biosynthesis. Proteins placed by automatic annotation (unreviewed entries).

Sub-pathway: L-threonine from L-aspartate
Step 1 of 5: aspartate kinase (EC 2.7.2.4). Genes: C7H52_02130 (A0A2T1NCD1), C7H52_02410 (A0A2T1NCJ3)
  L-aspartate + ATP = 4-phospho-L-aspartate + ADP [RHEA:23776]
Step 1 of 5: aspartate kinase (EC 2.7.2.4); homoserine dehydrogenase (EC 1.1.1.3). Genes: C7H52_05705 (A0A2T1NEE2)
  L-aspartate + ATP = 4-phospho-L-aspartate + ADP [RHEA:23776]
  L-homoserine + NAD(+) = L-aspartate 4-semialdehyde + NADH + H(+) [RHEA:15757]
  L-homoserine + NADP(+) = L-aspartate 4-semialdehyde + NADPH + H(+) [RHEA:15761]
Step 2 of 5: aspartate-semialdehyde dehydrogenase (EC 1.2.1.11). Genes: asd (C7H52_03575, A0A2T1ND64)
  L-aspartate 4-semialdehyde + phosphate + NADP(+) = 4-phospho-L-aspartate + NADPH + H(+) [RHEA:24284]
